Organism: Aliivibrio salmonicida LFI1238. Proteins placed by automatic annotation (unreviewed entries).

Member: epoxyqueuosine reductase (EC 1.17.99.6). Genes: queG (VSAL_I2782, B6EMR2)
  epoxyqueuosine(34) in tRNA + AH2 = queuosine(34) in tRNA + A + H2O [RHEA:32159]

Pathway: tRNA-queuosine biosynthesis (trna modification) in Aliivibrio salmonicida LFI1238.
